# Coenzyme metabolism > iron-sulfur cluster assembly machinery > mitochondrial ISC system > assembly phase > assembly factor (ISD11)

Organism: Medicago truncatula
Source: MapMan bin assignment (PLAZA 5.0)

Genes assigned to this bin (3):
- Medtr0287s0050
- Medtr7g012870
- Medtr7g083770

Identifier: 7.11.2.1.4
Parent bin: Coenzyme metabolism > iron-sulfur cluster assembly machinery > mitochondrial ISC system > assembly phase
